L-homocysteine biosynthesis in Akkermansia muciniphila ATCC BAA-835

Class: Amino-acid biosynthesis. Proteins placed by automatic annotation (unreviewed entries).

Sub-pathway: L-homocysteine from S-adenosyl-L-homocysteine
Step 1 of 1: adenosylhomocysteinase (EC 3.13.2.1). Genes: ahcY (Amuc_1069, B2UR10)
  S-adenosyl-L-homocysteine + H2O = L-homocysteine + adenosine [RHEA:21708]
